Gluconeogenesis in Jaapia argillacea MUCL 33604

Class: Carbohydrate biosynthesis. Proteins placed by automatic annotation (unreviewed entries).

Member: triose-phosphate isomerase (EC 5.3.1.1). Genes: JAAARDRAFT_38896 (A0A067PUD3)
  D-glyceraldehyde 3-phosphate = dihydroxyacetone phosphate [RHEA:18585]
Member: phosphoenolpyruvate carboxykinase (ATP) (EC 4.1.1.49). Genes: JAAARDRAFT_39279 (A0A067PID0), JAAARDRAFT_193112 (A0A067PXE8)
  oxaloacetate + ATP = phosphoenolpyruvate + ADP + CO2 [RHEA:18617]
Member: pyruvate carboxylase (EC 6.4.1.1). Genes: JAAARDRAFT_31071 (A0A067Q3G8)
  hydrogencarbonate + pyruvate + ATP = oxaloacetate + ADP + phosphate + H(+) [RHEA:20844]
